A KEGG organism pathway
Organism: Cellulomonas palmilytica (Prokaryotes > Bacteria > Actinomycetota > Cellulomonas)
Genes are placed on KEGG's reference pathway by orthology. The organism may not use every step.

Reaction sequence 1
Step 1: Pantothenate => D-4'-Phosphopantothenate. ATP + Pantothenate <=> ADP + D-4'-Phosphopantothenate (R03018, EC 2.7.1.33). Catalysed by type I pantothenate kinase: F1D97_15945.
Step 2: D-4'-Phosphopantothenate => (R)-4'-Phosphopantothenoyl-L-cysteine. CTP + D-4'-Phosphopantothenate + L-Cysteine <=> CMP + Diphosphate + (R)-4'-Phosphopantothenoyl-L-cysteine (R04231, EC 6.3.2.5). Catalysed by phosphopantothenoylcysteine decarboxylase / phosphopantothenate---cysteine ligase: coaBC (F1D97_11320).
Step 3: (R)-4'-Phosphopantothenoyl-L-cysteine => Pantetheine 4'-phosphate. (R)-4'-Phosphopantothenoyl-L-cysteine <=> Pantetheine 4'-phosphate + CO2 (R03269, EC 4.1.1.36). Catalysed by phosphopantothenoylcysteine decarboxylase / phosphopantothenate---cysteine ligase: coaBC.
Step 4: Pantetheine 4'-phosphate <=> Dephospho-CoA. ATP + Pantetheine 4'-phosphate <=> Diphosphate + Dephospho-CoA (R03035, EC 2.7.7.3). Catalysed by pantetheine-phosphate adenylyltransferase: coaD (F1D97_14305).
Step 5: Dephospho-CoA => CoA. ATP + Dephospho-CoA <=> ADP + CoA (R00130, EC 2.7.1.24). Catalysed by dephospho-CoA kinase: F1D97_11925.

Reaction sequence 2 (genes listed for only part of it)
Step 1: L-Valine <=> 3-Methyl-2-oxobutanoic acid. L-Valine + 2-Oxoglutarate <=> 3-Methyl-2-oxobutanoic acid + L-Glutamate (R01214, EC 2.6.1.42). Catalysed by branched-chain amino acid aminotransferase: F1D97_08210, F1D97_12205.
Step 2: 3-Methyl-2-oxobutanoic acid => 2-Dehydropantoate. 5,10-Methylenetetrahydrofolate + 3-Methyl-2-oxobutanoic acid + H2O <=> Tetrahydrofolate + 2-Dehydropantoate (R01226, EC 2.1.2.11). Catalysed by 3-methyl-2-oxobutanoate hydroxymethyltransferase: panB (F1D97_13140).
Step 3: 2-Dehydropantoate <=> (R)-Pantoate. Reaction R02472. No gene is listed for this step.
Step 4: New starting compound: L-Aspartate => beta-Alanine. Reaction R00489. No gene is listed for this step.
Step 5: (R)-Pantoate + beta-Alanine => Pantothenate. ATP + (R)-Pantoate + beta-Alanine <=> AMP + Diphosphate + Pantothenate (R02473, EC 6.3.2.1). Catalysed by pantoate--beta-alanine ligase: F1D97_05410.

Further reactions
  CoA + Apo-[acyl-carrier protein] => Acyl-carrier protein + Adenosine 3',5'-bisphosphate. CoA + Apo-[acyl-carrier protein] <=> Adenosine 3',5'-bisphosphate + Acyl-carrier protein (R01625, EC 2.7.8.7). Catalysed by holo-[acyl-carrier protein] synthase: F1D97_15930.
  Pyruvate => (S)-2-Acetolactate. (S)-2-Acetolactate + CO2 <=> 2 Pyruvate (R00226, EC 2.2.1.6). Catalysed by acetolactate synthase I/II/III large subunit: F1D97_08185; acetolactate synthase I/III small subunit: ilvN (F1D97_08190).
  (S)-2-Acetolactate => (R)-2,3-Dihydroxy-3-methylbutanoate. (R)-2,3-Dihydroxy-3-methylbutanoate + NADP+ <=> (S)-2-Acetolactate + NADPH + H+ (R04439, EC 1.1.1.86). Catalysed by ketol-acid reductoisomerase: ilvC (F1D97_08195).
  (R)-2,3-Dihydroxy-3-methylbutanoate => 3-Methyl-2-oxobutanoic acid. (R)-2,3-Dihydroxy-3-methylbutanoate <=> 3-Methyl-2-oxobutanoic acid + H2O (R04441, EC 4.2.1.9). Catalysed by dihydroxy-acid dehydratase: ilvD (F1D97_08125), ilvD (F1D97_08145).
  Pantetheine => Pantetheine 4'-phosphate. ATP + Pantetheine <=> ADP + Pantetheine 4'-phosphate (R02971, EC 2.7.1.33). Catalysed by type I pantothenate kinase: F1D97_15945.
  N-((R)-Pantothenoyl)-L-cysteine => (R)-4'-Phosphopantothenoyl-L-cysteine. ATP + N-((R)-Pantothenoyl)-L-cysteine <=> ADP + (R)-4'-Phosphopantothenoyl-L-cysteine (R04391, EC 2.7.1.33). Catalysed by type I pantothenate kinase: F1D97_15945.

This pathway is Pantothenate and CoA biosynthesis - Cellulomonas palmilytica.
KEGG pathway cpal00770
Class: Metabolism > Metabolism of cofactors and vitamins

Modules complete in this genome
  Valine/isoleucine biosynthesis, pyruvate => valine / 2-oxobutanoate => isoleucine (M00019)
  Coenzyme A biosynthesis, pantothenate => CoA (M00120)
